MapMan bin: External stimuli response > virus > virus infection > susceptibility factor (EXA1)
Species: Malus domestica
Database: MapMan bin assignment (PLAZA 5.0)
Identifier: 26.11.3.1
Parent bin: External stimuli response > virus > virus infection

Genes assigned to this bin (2):
- MD08G1034300
- MD15G1031200
